Protoporphyrin-IX biosynthesis in Chromobacterium alticapitis

Class: Porphyrin-containing compound metabolism. Proteins placed by automatic annotation (unreviewed entries).

Sub-pathway: 5-aminolevulinate from L-glutamyl-tRNA(Glu)
Step 1 of 2: glutamyl-tRNA reductase (EC 1.2.1.70). Genes: hemA (C2I19_04550, A0A2S5DJB4)
  (S)-4-amino-5-oxopentanoate + tRNA(Glu) + NADP(+) = L-glutamyl-tRNA(Glu) + NADPH + H(+) [RHEA:12344]
Step 2 of 2: glutamate-1-semialdehyde 2,1-aminomutase (EC 5.4.3.8). Genes: hemL (C2I19_04290, A0A2S5DIV8)
  (S)-4-amino-5-oxopentanoate = 5-aminolevulinate [RHEA:14265]

Sub-pathway: coproporphyrinogen-III from 5-aminolevulinate
Step 1 of 4: porphobilinogen synthase (EC 4.2.1.24). Genes: C2I19_18350 (A0A2S5DBW0)
  2 5-aminolevulinate = porphobilinogen + 2 H2O + H(+) [RHEA:24064]
Step 2 of 4: hydroxymethylbilane synthase (EC 2.5.1.61). Genes: hemC (C2I19_04245, A0A2S5DJ07)
  4 porphobilinogen + H2O = hydroxymethylbilane + 4 NH4(+) [RHEA:13185]
Step 3 of 4: uroporphyrinogen-III synthase (EC 4.2.1.75). Genes: C2I19_04240 (A0A2S5DIX5)
  hydroxymethylbilane = uroporphyrinogen III + H2O [RHEA:18965]
Step 4 of 4: uroporphyrinogen decarboxylase (EC 4.1.1.37). Genes: hemE (C2I19_14260, A0A2S5DE30)
  uroporphyrinogen III + 4 H(+) = coproporphyrinogen III + 4 CO2 [RHEA:19865]

Sub-pathway: protoporphyrinogen-IX from coproporphyrinogen-III (AdoMet route)
Step 1 of 1: coproporphyrinogen dehydrogenase (EC 1.3.98.3). Genes: hemN (C2I19_00470, A0A2S5DLW0)
  coproporphyrinogen III + 2 S-adenosyl-L-methionine = protoporphyrinogen IX + 2 5'-deoxyadenosine + 2 L-methionine + 2 CO2 [RHEA:15425]

Sub-pathway: protoporphyrinogen-IX from coproporphyrinogen-III (O2 route)
Step 1 of 1: coproporphyrinogen oxidase (EC 1.3.3.3). Genes: hemF (C2I19_01215, A0A2S5DLB4)
  coproporphyrinogen III + O2 + 2 H(+) = protoporphyrinogen IX + 2 CO2 + 2 H2O [RHEA:18257]

Sub-pathway: protoporphyrin-IX from protoporphyrinogen-IX
Step 1 of 1. Genes: C2I19_04305 (A0A2S5DJY8)
  protoporphyrinogen IX + 3 A = protoporphyrin IX + 3 AH2 [RHEA:62000]
